A KEGG organism pathway
Organism: Anaerocellum diazotrophicum (Prokaryotes > Bacteria > other Bacillota > Caldicellulosiruptor)
The steps and any description are KEGG's general ones. This genome's genes are matched to them by orthology.
Only part of this genome's gene assignments is listed here.

Reaction sequence 1:
1. Phosphoenolpyruvate + D-Erythrose 4-phosphate => 2-Dehydro-3-deoxy-D-arabino-heptonate 7-phosphate. Phosphoenolpyruvate + D-Erythrose 4-phosphate + H2O <=> 2-Dehydro-3-deoxy-D-arabino-heptonate 7-phosphate + Orthophosphate (R01826, EC 2.5.1.54). Catalysed by 3-deoxy-7-phosphoheptulonate synthase: aroF1 (CaldiYA01_16270).
2. 2-Dehydro-3-deoxy-D-arabino-heptonate 7-phosphate => 3-Dehydroquinate. 2-Dehydro-3-deoxy-D-arabino-heptonate 7-phosphate <=> 3-Dehydroquinate + Orthophosphate (R03083, EC 4.2.3.4). Catalysed by 3-dehydroquinate synthase: aroB (CaldiYA01_11560).
3. 3-Dehydroquinate <=> 3-Dehydroshikimate. 3-Dehydroquinate <=> 3-Dehydroshikimate + H2O (R03084, EC 4.2.1.10). Catalysed by 3-dehydroquinate dehydratase II: aroQ_1 (CaldiYA01_08400).
4. 3-Dehydroshikimate <=> Shikimate. Shikimate + NADP+ <=> 3-Dehydroshikimate + NADPH + H+ (R02413, EC 1.1.1.25). Catalysed by shikimate dehydrogenase: CaldiYA01_06730.
5. Shikimate => Shikimate 3-phosphate. ATP + Shikimate <=> ADP + Shikimate 3-phosphate (R02412, EC 2.7.1.71). Catalysed by shikimate kinase: aroK (CaldiYA01_08380).
6. Shikimate 3-phosphate <=> 5-O-(1-Carboxyvinyl)-3-phosphoshikimate. Phosphoenolpyruvate + Shikimate 3-phosphate <=> Orthophosphate + 5-O-(1-Carboxyvinyl)-3-phosphoshikimate (R03460, EC 2.5.1.19). Catalysed by 3-phosphoshikimate 1-carboxyvinyltransferase: aroA (CaldiYA01_16290).
7. 5-O-(1-Carboxyvinyl)-3-phosphoshikimate => Chorismate. 5-O-(1-Carboxyvinyl)-3-phosphoshikimate <=> Chorismate + Orthophosphate (R01714, EC 4.2.3.5). Catalysed by chorismate synthase: aroC (CaldiYA01_12280).

Reaction sequence 2:
1. Chorismate => Anthranilate. Chorismate + Ammonia <=> Anthranilate + Pyruvate + H2O (R00985, EC 4.1.3.27). Catalysed by anthranilate synthase component I: CaldiYA01_08420; anthranilate synthase component II: CaldiYA01_08430. Alternatively: Chorismate + L-Glutamine <=> Anthranilate + Pyruvate + L-Glutamate (R00986, EC 4.1.3.27). Catalysed by anthranilate synthase component I: CaldiYA01_08420; anthranilate synthase component II: CaldiYA01_08430.
2. Anthranilate <=> N-(5-Phospho-D-ribosyl)anthranilate. N-(5-Phospho-D-ribosyl)anthranilate + Diphosphate <=> Anthranilate + 5-Phospho-alpha-D-ribose 1-diphosphate (R01073, EC 2.4.2.18). Catalysed by anthranilate phosphoribosyltransferase: CaldiYA01_08440.
3. N-(5-Phospho-D-ribosyl)anthranilate <=> 1-(2-Carboxyphenylamino)-1-deoxy-D-ribulose 5-phosphate (R03509, EC 5.3.1.24). Catalysed by phosphoribosylanthranilate isomerase: trpF (CaldiYA01_08460).
4. 1-(2-Carboxyphenylamino)-1-deoxy-D-ribulose 5-phosphate <=> Indoleglycerol phosphate. 1-(2-Carboxyphenylamino)-1-deoxy-D-ribulose 5-phosphate <=> Indoleglycerol phosphate + CO2 + H2O (R03508, EC 4.1.1.48). Catalysed by indole-3-glycerol phosphate synthase: trpC (CaldiYA01_08450).
5. Indoleglycerol phosphate <=> L-Tryptophan. L-Serine + Indoleglycerol phosphate <=> L-Tryptophan + D-Glyceraldehyde 3-phosphate + H2O (R02722, EC 4.2.1.20). Catalysed by tryptophan synthase alpha chain: trpA (CaldiYA01_08480); tryptophan synthase beta chain: trpB (CaldiYA01_08470).

Reaction sequence 3:
1. Chorismate <=> Prephenate (R01715, EC 5.4.99.5). Catalysed by chorismate mutase: aroQ_2 (CaldiYA01_11820); chorismate mutase: CaldiYA01_06000.
2. Prephenate => Phenylpyruvate. Prephenate <=> Phenylpyruvate + H2O + CO2 (R01373, EC 4.2.1.51). Catalysed by prephenate dehydratase: CaldiYA01_15950.
3. Phenylpyruvate <=> L-Phenylalanine. L-Phenylalanine + 2-Oxoglutarate <=> Phenylpyruvate + L-Glutamate (R00694, EC 2.6.1.1, 2.6.1.9). Catalysed by aspartate aminotransferase: aspC (CaldiYA01_13780); histidinol-phosphate aminotransferase: hisC_1 (CaldiYA01_10410), hisC_2 (CaldiYA01_16260).

Reaction sequence 4:
1. Chorismate <=> Prephenate. Reaction R01715 (aroQ_2, CaldiYA01_06000), as in step 1 of reaction sequence 3.
2. Prephenate <=> 3-(4-Hydroxyphenyl)pyruvate. Prephenate + NAD+ <=> 3-(4-Hydroxyphenyl)pyruvate + CO2 + NADH + H+ (R01728, EC 1.3.1.12). Catalysed by prephenate dehydrogenase: tyrA (CaldiYA01_16280).
3. 3-(4-Hydroxyphenyl)pyruvate <=> L-Tyrosine. L-Tyrosine + 2-Oxoglutarate <=> 3-(4-Hydroxyphenyl)pyruvate + L-Glutamate (R00734, EC 2.6.1.1, 2.6.1.9). Catalysed by aspartate aminotransferase: aspC; histidinol-phosphate aminotransferase: hisC_1, hisC_2.

Further reactions:
* L-Arogenate => L-Phenylalanine. L-Arogenate <=> L-Phenylalanine + H2O + CO2 (R00691, EC 4.2.1.51). Catalysed by prephenate dehydratase: CaldiYA01_15950.
* Indoleglycerol phosphate <=> Indole. Indoleglycerol phosphate <=> Indole + D-Glyceraldehyde 3-phosphate (R02340, EC 4.2.1.20). Catalysed by tryptophan synthase alpha chain: trpA; tryptophan synthase beta chain: trpB.
* Indole => L-Tryptophan. L-Serine + Indole <=> L-Tryptophan + H2O (R00674, EC 4.2.1.20). Catalysed by tryptophan synthase alpha chain: trpA; tryptophan synthase beta chain: trpB.

This pathway is Phenylalanine, tyrosine and tryptophan biosynthesis - Anaerocellum diazotrophicum.
KEGG pathway cdia00400
Class: Metabolism > Amino acid metabolism

Modules complete in this genome:
* Shikimate pathway, phosphoenolpyruvate + erythrose-4P => chorismate (M00022)
* Tryptophan biosynthesis, chorismate => tryptophan (M00023)
